AGORA2 Flavobacterium cheniae DSM 22462: Fatty acid oxidation
Organism: Flavobacterium cheniae DSM 22462
9 reactions and 8 genes.

1. acetyl-CoA C-acyltransferase (butanoyl-CoA) (r) (ACACT2r), EC 2.3.1.16
   Acetyl-CoA + Butanoyl-CoA <-> 3-Oxohexanoyl-CoA + CoA  (cytosol)
   Genes: Flavobacterium_cheniae_DSM_22462__.RAST.CDS.587 or (Flavobacterium_cheniae_DSM_22462__.RAST.CDS.587 or Flavobacterium_cheniae_DSM_22462__.RAST.CDS.318)

2. acetyl-CoA C-acyltransferase (hexanoyl-CoA) (r) (ACACT3r), EC 2.3.1.16
   Acetyl-CoA + Hexanoyl-CoA (n-C6:0CoA) <-> 3-Oxooctanoyl-CoA + CoA  (cytosol)
   Genes: Flavobacterium_cheniae_DSM_22462__.RAST.CDS.587

3. acetyl-CoA C-acyltransferase (octanoyl-CoA) (r) (ACACT4r), EC 2.3.1.16
   Acetyl-CoA + Octanoyl-CoA (n-C8:0CoA) <-> 3-Oxodecanoyl-CoA + CoA  (cytosol)
   Genes: Flavobacterium_cheniae_DSM_22462__.RAST.CDS.587

4. acetyl-CoA C-acyltransferase (decanoyl-CoA) (r) (ACACT5r), EC 2.3.1.16
   Acetyl-CoA + Decanoyl-CoA (n-C10:0CoA) <-> 3-Oxododecanoyl-CoA + CoA  (cytosol)
   Genes: Flavobacterium_cheniae_DSM_22462__.RAST.CDS.587

5. acetyl-CoA C-acyltransferase (dodecanoyl-CoA) (r) (ACACT6r), EC 2.3.1.16
   Acetyl-CoA + Dodecanoyl-CoA (n-C12:0CoA) <-> 3-Oxotetradecanoyl-CoA + CoA  (cytosol)
   Genes: Flavobacterium_cheniae_DSM_22462__.RAST.CDS.587

6. acetyl-CoA C-acyltransferase (tetradecanoyl-CoA) (r) (ACACT7r), EC 2.3.1.16
   Acetyl-CoA + Tetradecanoyl-CoA (n-C14:0CoA) <-> 3-oxopalmitoyl-CoA(4-) + CoA  (cytosol)
   Genes: Flavobacterium_cheniae_DSM_22462__.RAST.CDS.587

7. Acetyl Coenzyme A Carboxylase (ACCOAC), EC 6.4.1.2
   Acetyl-CoA + ATP + Bicarbonate -> ADP + H+ + Malonyl-CoA + phosphate  (cytosol)
   Genes: Flavobacterium_cheniae_DSM_22462__.RAST.CDS.910

8. Malonyl Coenzyme A-Acp Transacylase (MCOATA), EC 2.3.1.85
   acyl carrier protein + Malonyl-CoA <-> CoA + Malonyl-[acyl-carrier protein]  (cytosol)
   Genes: Flavobacterium_cheniae_DSM_22462__.RAST.CDS.1143

9. Acetyl Coenzyme A Acp Transacylase (ACOATA), EC 2.3.1.38
   acyl carrier protein + Acetyl-CoA <-> Acetyl-ACP + CoA  (cytosol)
   Genes: (Flavobacterium_cheniae_DSM_22462__.RAST.CDS.1773 or Flavobacterium_cheniae_DSM_22462__.RAST.CDS.1949 or Flavobacterium_cheniae_DSM_22462__.RAST.CDS.1718) and Flavobacterium_cheniae_DSM_22462__.RAST.CDS.1666